AMP biosynthesis via salvage pathway in Saccharothrix ecbatanensis

Class: Purine metabolism. Proteins placed by automatic annotation (unreviewed entries).

Sub-pathway: AMP from ADP
Step 1 of 1: adenylate kinase (EC 2.7.4.3). Genes: adk (F4560_005965, A0A7W9HPR0)
  AMP + ATP = 2 ADP [RHEA:12973]

Sub-pathway: AMP from adenine
Step 1 of 1: adenine phosphoribosyltransferase (EC 2.4.2.7). Genes: apt (F4560_000309, A0A7W9HEM3)
  AMP + diphosphate = 5-phospho-alpha-D-ribose 1-diphosphate + adenine [RHEA:16609]
